MapMan bin: Vesicle trafficking > exocytic trafficking > Exocyst complex > component SEC3
Species: Ceratophyllum demersum
Database: MapMan bin assignment (PLAZA 5.0)
Identifier: 22.5.1.2
Parent bin: Vesicle trafficking > exocytic trafficking > Exocyst complex

Genes assigned to this bin (2):
- CDE04G0236
- CDE07G1354
